(R)-mevalonate degradation in Rhizobium album

Class: Metabolic intermediate metabolism. Proteins placed by automatic annotation (unreviewed entries).

Sub-pathway: (S)-3-hydroxy-3-methylglutaryl-CoA from (R)-mevalonate
Step 1 of 1: hydroxymethylglutaryl-CoA reductase (EC 1.1.1.88). Genes: DEM27_32295 (A0A2U2DG14)
  (R)-mevalonate + 2 NAD(+) + CoA = (3S)-3-hydroxy-3-methylglutaryl-CoA + 2 NADH + 2 H(+) [RHEA:14833]
